# Coenzyme metabolism > chlorophyll metabolism > chlorophyll catabolism > 7-hydroxymethyl chlorophyll(ide) a reductase (HCAR)

Organism: Calamus simplicifolius
Source: MapMan bin assignment (PLAZA 5.0)

Genes assigned to this bin (2):
- CALSI_Maker00013345
- CALSI_Maker00031722

Identifier: 7.13.2.3
Parent bin: Coenzyme metabolism > chlorophyll metabolism > chlorophyll catabolism
